EMBL GEMs Sphingopyxis terrae NBRC 15098 203 1: Purine and Pyrimidine Biosynthesis
Organism: Sphingopyxis terrae NBRC 15098 203 1
22 reactions and 22 genes.
The model file names no subsystems; reactions are grouped by the subsystem or pathway that their identifiers have in BiGG, VMH, KEGG or MetaCyc, so a group may be only a fragment of its pathway.

1. Adenylosuccinate synthase, EC 6.3.4.4
   L-Aspartate + GTP + IMP -> N6-(1,2-Dicarboxyethyl)-AMP + GDP + 2 H+ + Phosphate  (cytosol)
   Genes: WP_003048950.1 or WP_062900406.1

2. Adenylsuccinate lyase, EC 4.3.2.2
   N6-(1,2-Dicarboxyethyl)-AMP <-> AMP + Fumarate  (cytosol)
   Genes: WP_062903210.1

3. Adenylosuccinate lyase, EC 4.3.2.2
   (S)-2-[5-Amino-1-(5-phospho-D-ribosyl)imidazole-4-carboxamido]succinate <-> 5-Amino-1-(5-Phospho-D-ribosyl)imidazole-4-carboxamide + Fumarate  (cytosol)
   Genes: WP_062903210.1

4. Phosphoribosylaminoimidazolecarboxamide formyltransferase, EC 2.1.2.3
   10-Formyltetrahydrofolate + 5-Amino-1-(5-Phospho-D-ribosyl)imidazole-4-carboxamide <-> 5-Formamido-1-(5-phospho-D-ribosyl)imidazole-4-carboxamide + 5,6,7,8-Tetrahydrofolate  (cytosol)
   Genes: WP_062901539.1

5. IMP cyclohydrolase, EC 3.5.4.10
   H2O + IMP <-> 5-Formamido-1-(5-phospho-D-ribosyl)imidazole-4-carboxamide  (cytosol)
   Genes: WP_062901539.1

6. Phosphoribosylglycinamide formyltransferase, EC 2.1.2.2
   10-Formyltetrahydrofolate + N1-(5-Phospho-D-ribosyl)glycinamide <-> N2-Formyl-N1-(5-phospho-D-ribosyl)glycinamide + H+ + 5,6,7,8-Tetrahydrofolate  (cytosol)
   Genes: WP_062901934.1 or WP_062902781.1

7. Phosphoribosylformylglycinamidine synthase, EC 6.3.5.3
   ATP + N2-Formyl-N1-(5-phospho-D-ribosyl)glycinamide + L-Glutamine + H2O -> ADP + 2-(Formamido)-N1-(5-phospho-D-ribosyl)acetamidine + L-Glutamate + H+ + Phosphate  (cytosol)
   Genes: WP_062900680.1

8. Phosphoribosylaminoimidazole synthase, EC 6.3.3.1
   ATP + 2-(Formamido)-N1-(5-phospho-D-ribosyl)acetamidine -> ADP + 5-amino-1-(5-phospho-D-ribosyl)imidazole + 2 H+ + Phosphate  (cytosol)
   Genes: WP_062902780.1

9. Aspartate carbamoyltransferase, EC 2.1.3.2
   L-Aspartate + Carbamoyl phosphate -> N-Carbamoyl-L-aspartate + H+ + Phosphate  (cytosol)
   Genes: WP_062902575.1

10. Dihydroorotase, EC 3.5.2.3
   (S)-Dihydroorotate + H2O <-> N-Carbamoyl-L-aspartate + H+  (cytosol)
   Genes: WP_062902576.1 or WP_062902751.1 or WP_062903192.1

11. CTP synthase (glutamine), EC 6.3.4.2
   ATP + L-Glutamine + H2O + UTP -> ADP + CTP + L-Glutamate + 2 H+ + Phosphate  (cytosol)
   Genes: WP_062902638.1

12. Dihydoorotic acid dehydrogenase (quinone8)
   (S)-Dihydroorotate + Ubiquinone-8 -> Orotate + Ubiquinol-8  (cytosol)
   Genes: WP_062902038.1

13. Orotate phosphoribosyltransferase, EC 2.4.2.10
   Orotidine 5'-phosphate + Diphosphate <-> Orotate + 5-Phospho-alpha-D-ribose 1-diphosphate  (cytosol)
   Genes: WP_062902833.1

14. Glutamine phosphoribosyldiphosphate amidotransferase, EC 2.4.2.14
   L-Glutamine + H2O + 5-Phospho-alpha-D-ribose 1-diphosphate -> L-Glutamate + Diphosphate + 5-Phospho-beta-D-ribosylamine  (cytosol)
   Genes: WP_062764792.1

15. Phosphoribosylglycinamide synthase, EC 6.3.4.13
   ATP + Glycine + 5-Phospho-beta-D-ribosylamine <-> ADP + N1-(5-Phospho-D-ribosyl)glycinamide + H+ + Phosphate  (cytosol)
   Genes: WP_062901722.1 or WP_062902780.1

16. GAR transformylase-T, EC 2.1.2.-
   ATP + Formate + N1-(5-Phospho-D-ribosyl)glycinamide -> ADP + N2-Formyl-N1-(5-phospho-D-ribosyl)glycinamide + H+ + Phosphate  (cytosol)
   Genes: WP_062901934.1

17. Dihydroorotic acid (menaquinone-8)
   (S)-Dihydroorotate + Menaquinone 8 -> Menaquinol 8 + Orotate  (cytosol)
   Genes: WP_062902038.1

18. IMP dehydrogenase, EC 1.1.1.205
   H2O + IMP + NAD+ -> H+ + NADH + Xanthosine 5'-phosphate  (cytosol)
   Genes: WP_062901466.1 or WP_062902824.1

19. GMP synthase, EC 6.3.5.2
   ATP + Ammonium + Xanthosine 5'-phosphate -> AMP + GMP + 2 H+ + Diphosphate  (cytosol)
   Genes: WP_062901960.1

20. GMP synthase, EC 6.3.5.2
   ATP + L-Glutamine + H2O + Xanthosine 5'-phosphate -> AMP + L-Glutamate + GMP + 2 H+ + Diphosphate  (cytosol)
   Genes: WP_062901960.1

21. Orotidine-5'-phosphate decarboxylase, EC 4.1.1.23
   H+ + Orotidine 5'-phosphate -> CO2 + UMP  (cytosol)
   Genes: WP_003044140.1

22. Phosphoribosylaminoimidazolesuccinocarboxamide synthase, EC 6.3.2.6
   5-amino-1-(5-phospho-D-ribosyl)imidazole-4-carboxylate + L-Aspartate + ATP -> (S)-2-[5-Amino-1-(5-phospho-D-ribosyl)imidazole-4-carboxamido]succinate + ADP + H+ + Phosphate  (cytosol)
   Genes: WP_003040316.1